Pathway: Biotin metabolism - Gordonia hongkongensis
KEGG pathway ghn00780
Organism: Gordonia hongkongensis (Prokaryotes > Bacteria > Actinomycetota > Gordonia)
Genes are placed on KEGG's reference pathway by orthology. The organism may not use every step.
Class: Metabolism > Metabolism of cofactors and vitamins

Biotin (vitamin H or vitamin B7) is the essential cofactor of biotin-dependent carboxylases, such as pyruvate carboxylase and acetyl-CoA carboxylase. Mammals cannot synthesize biotin, while in bacteria, fungi, and plants it is synthesized from pimelate thioester through different pathways. In E. coli and many organisms, pimelate thioester is derived from malonyl-ACP. The pathway starts with the methylation to malonyl-ACP methyl ester, followed by the fatty acid chain elongation cycle to form pimeloyl-ACP methyl ester, which is then demethylated to form pimeloyl-ACP. Pimeloyl-ACP is converted to biotin through the final four steps in the biotin bicyclic ring assembly, which are conserved among biotin-producing organisms. In B. subtilis, biotin is derived from pimeloyl-ACP formed by oxidative cleavage of long-chain acyl-ACPs. Some bacteria synthesize biotin from pimeloyl-CoA derived from pimelate. Biotin is covalently attached to biotin-dependent carboxylase by biotin protein ligase, also known as holocarboxylase synthase in mammals, to form an active holocarboxylase. After degradation of the biotinylated carboxylase into biocytin, it is further degraded by biotinidase to release free biotin, which is recycled in holocarboxylase synthesis. Biotin is catabolized by beta-oxidation of the valeric acid side chain or oxidation of sulfur in the heterocyclic ring.

Biotin biosynthesis, pimeloyl-ACP/CoA => biotin (module M00123, complete in this genome):
1. Pimeloyl-[acyl-carrier protein] => 8-Amino-7-oxononanoate. Pimeloyl-[acyl-carrier protein] + L-Alanine <=> 8-Amino-7-oxononanoate + Acyl-carrier protein + CO2 (R10124, EC 2.3.1.47). Catalysed by 8-amino-7-oxononanoate synthase: MVF96_14720.
2. New starting compound: Pimeloyl-CoA => 8-Amino-7-oxononanoate. Pimeloyl-CoA + L-Alanine <=> 8-Amino-7-oxononanoate + CoA + CO2 (R03210, EC 2.3.1.47). Catalysed by 8-amino-7-oxononanoate synthase: MVF96_14720.
3. 8-Amino-7-oxononanoate => 7,8-Diaminononanoate. S-Adenosyl-L-methionine + 8-Amino-7-oxononanoate <=> S-Adenosyl-4-methylthio-2-oxobutanoate + 7,8-Diaminononanoate (R03231, EC 2.6.1.62). Catalysed by adenosylmethionine---8-amino-7-oxononanoate aminotransferase: MVF96_14725.
4. 7,8-Diaminononanoate => Dethiobiotin. ATP + 7,8-Diaminononanoate + CO2 <=> ADP + Orthophosphate + Dethiobiotin (R03182, EC 6.3.3.3). Catalysed by dethiobiotin synthetase: MVF96_14715.
5. Dethiobiotin => Biotin. Dethiobiotin + Sulfur donor + 2 S-Adenosyl-L-methionine + 2 e- + 2 H+ <=> Biotin + 2 L-Methionine + 2 5'-Deoxyadenosine (R01078, EC 2.8.1.6). Catalysed by biotin synthase: bioB (MVF96_14710).

Further reactions:
* Malonyl-[acp] methyl ester => 3-Ketoglutaryl-[acp] methyl ester. Malonyl-[acp] methyl ester + Malonyl-[acyl-carrier protein] <=> 3-Ketoglutaryl-[acp] methyl ester + CO2 + Acyl-carrier protein (R10115, EC 2.3.1.179). Catalysed by 3-oxoacyl-[acyl-carrier-protein] synthase II: MVF96_12575.
* 3-Ketoglutaryl-[acp] methyl ester => 3-Hydroxyglutaryl-[acp] methyl ester. 3-Ketoglutaryl-[acp] methyl ester + NADPH + H+ <=> 3-Hydroxyglutaryl-[acp] methyl ester + NADP+ (R10116, EC 1.1.1.100). Catalysed by 3-oxoacyl-[acyl-carrier protein] reductase: fabG (MVF96_07390), fabG (MVF96_07505), MVF96_08825, MVF96_18720, MVF96_21735.
* Glutaryl-[acp] methyl ester => 3-Ketopimeloyl-[acp] methyl ester. Glutaryl-[acp] methyl ester + Malonyl-[acyl-carrier protein] <=> 3-Ketopimeloyl-[acp] methyl ester + CO2 + Acyl-carrier protein (R10119, EC 2.3.1.179). Catalysed by 3-oxoacyl-[acyl-carrier-protein] synthase II: MVF96_12575.
* 3-Ketopimeloyl-[acp] methyl ester => 3-Hydroxypimeloyl-[acp] methyl ester. 3-Ketopimeloyl-[acp] methyl ester + NADPH + H+ <=> 3-Hydroxypimeloyl-[acp] methyl ester + NADP+ (R10120, EC 1.1.1.100). Catalysed by 3-oxoacyl-[acyl-carrier protein] reductase: fabG, MVF96_08825, MVF96_18720, MVF96_21735.
* 8-Amino-7-(carboxyamino)nonanoate => Dethiobiotin. 8-Amino-7-(carboxyamino)nonanoate + ATP <=> Dethiobiotin + ADP + Orthophosphate (R12934, EC 6.3.3.3). Catalysed by dethiobiotin synthetase: MVF96_14715.
* Biotin => Biotinyl-5'-AMP. ATP + Biotin <=> Diphosphate + Biotinyl-5'-AMP (R01074, EC 6.3.4.15). Catalysed by BirA family transcriptional regulator, biotin operon repressor / biotin---[acetyl-CoA-carboxylase] ligase: MVF96_08990.
* Biotinyl-5'-AMP => Holo-[carboxylase]. Biotinyl-5'-AMP + Apo-[carboxylase] <=> AMP + Holo-[carboxylase] (R05145, EC 6.3.4.15). Catalysed by BirA family transcriptional regulator, biotin operon repressor / biotin---[acetyl-CoA-carboxylase] ligase: MVF96_08990.

Modules complete in this genome:
* Biotin biosynthesis, pimeloyl-ACP/CoA => biotin (M00123)
